One subsystem of EMBL GEMs Planctomicrobium piriforme DSM 26348, a genome-scale metabolic model of Planctomicrobium piriforme DSM 26348: 12 reactions and 8 genes.
The model file names no subsystems; reactions are grouped by the subsystem or pathway that their identifiers have in BiGG, VMH, KEGG or MetaCyc, so a group may be only a fragment of its pathway.

reaction | equation | compartment | EC | gene rule | PMID
Agmatine deaminase | Agmatine + H2O => H+ + Ammonium + N-Carbamoylputrescine | cytosol | 3.5.3.12 | WP_092051847.1 | -
N-carbamoylputrescine amidohydrolase | 2 H+ + 2 H2O + N-Carbamoylputrescine => Bicarbonate + Ammonium + Putrescine | cytosol | - | WP_092052010.1 | -
Allantoinase | Allantoin + H2O => Allantoate + H+ | cytosol | 3.5.2.5 | - | -
GLYCL 2 | CO2 + 5,10-Methylenetetrahydrofolate + NADH + Ammonium => Glycine + NAD+ + 5,6,7,8-Tetrahydrofolate | cytosol | 2.1.2.10 | WP_092049777.1 | -
Carboxylic acid dissociation | CO2 + H2O <=> Carbonic acid | cytosol | - | WP_092047354.1 or WP_092048096.1 | -
Nitrate reductase (Menaquinol-8) (periplasm) | Menaquinol 8 [cytosol] + Nitrate [periplasm] => Menaquinone 8 [cytosol] + H2O [periplasm] + Nitrite [periplasm] | several | 1.7.99.4 | - | -
Nitrite Reductase (Ubiquinole-8, periplasm) | 3 Ubiquinol-8 [cytosol] + 2 H+ [periplasm] + Nitrite [periplasm] => 3 Ubiquinone-8 [cytosol] + 2 H2O [periplasm] + Ammonium [periplasm] | several | - | - | -
Nitric oxide dioxygenase | NADH + 2 Nitric oxide + 2 O2 => H+ + NAD+ + 2 Nitrate | cytosol | 1.14.12.17 | WP_092049282.1 | -
Nitrate reductase (Cytochrome c) periplasmic | 4 H+ [cytosol] + Nitrate [cytosol] + 2 Ferrocytochrome C [cytosol] => H2O [cytosol] + Nitrite [cytosol] + 2 H+ [periplasm] + 2 Ferricytochrome c [cytosol] | several | - | - | -
Ferredoxin-Nitrite Reductase | 8 H+ + Nitrite + 6 Reduced ferredoxin => 2 H2O + Ammonium + 6 Oxidized ferredoxin | cytosol | 1.7.7.1 | WP_092054874.1 | -
Nitric oxide dioxygenase | NADPH + 2 Nitric oxide + 2 O2 => H+ + NADP+ + 2 Nitrate | cytosol | 1.14.12.17 | WP_092049282.1 | -
Ureidoglycolate hydrolase | 2 H+ + H2O + (-)-Ureidoglycolate => CO2 + Glyoxylate + 2 Ammonium | cytosol | 3.5.3.19 | WP_092051952.1 | -

Genes: WP_092051847.1, WP_092052010.1, WP_092049777.1, WP_092047354.1, WP_092048096.1, WP_092049282.1, WP_092054874.1, WP_092051952.1

Subsystem: Nitrogen metabolism